# Cytoskeleton organisation > actin and tubulin folding > post-CCT Tubulin folding pathway > tubulin folding cofactor (ARL2)

Organism: Musa acuminata
Source: MapMan bin assignment (PLAZA 5.0)

Genes assigned to this bin (1):
- Ma09_g26800

Identifier: 20.3.3.2
Parent bin: Cytoskeleton organisation > actin and tubulin folding > post-CCT Tubulin folding pathway
